Pyrimidine salvage in Palleronia LCG004

Genome GCF_032931615.1 (Alphaproteobacteria); 7 of 11 orthologous groups present.

- Cdd, Cytidine deaminase (COG0295; EC 3.5.4.5): RVY76_RS02020 (WP_317375482.1, 132 aa)
  (1) cytidine + H2O + H(+) = uridine + NH4(+). (2) 2'-deoxycytidine + H2O + H(+) = 2'-deoxyuridine + NH4(+)
- SsnA, Cytosine deaminase (COG0402; EC 3.5.4.1): RVY76_RS00295 (WP_317375001.1, 447 aa), RVY76_RS01200 (WP_317375251.1, 454 aa), RVY76_RS12235 (WP_317374349.1, 427 aa), RVY76_RS12275 (WP_317374359.1, 461 aa), RVY76_RS17670 (WP_317377813.1, 420 aa)
  cytosine + H2O + H(+) = uracil + NH4(+)
- Upp, Uracil phosphoribosyltransferase (COG0035; EC 2.4.2.9): RVY76_RS02040 (WP_317375490.1, 209 aa)
  UMP + diphosphate = 5-phospho-alpha-D-ribose 1-diphosphate + uracil
- DeoA, Thymidine phosphorylase (COG0213; EC 2.4.2.4): RVY76_RS02025 (WP_317375484.1, 436 aa)
  thymidine + phosphate = 2-deoxy-alpha-D-ribose 1-phosphate + thymine
- NrdB, Ribonucleotide reductase beta subunit (COG0208; EC 1.17.4.1): RVY76_RS00065 (WP_317374941.1, 324 aa)
  a 2'-deoxyribonucleoside 5'-diphosphate + [thioredoxin]-disulfide + H2O = a ribonucleoside 5'-diphosphate + [thioredoxin]-dithiol
- NrdA, Ribonucleotide reductase alpha subunit (COG0209; EC 1.17.4.1): RVY76_RS00070 (WP_317374942.1, 715 aa), RVY76_RS09255 (WP_317373593.1, 1205 aa), RVY76_RS10670 (WP_317373951.1, 757 aa)
  a 2'-deoxyribonucleoside 5'-diphosphate + [thioredoxin]-disulfide + H2O = a ribonucleoside 5'-diphosphate + [thioredoxin]-dithiol
- URH1, Pyrimidine-specific ribonucleoside hydrolase (COG1957; EC 3.2.2.8): RVY76_RS07905 (WP_317373339.1, 311 aa), RVY76_RS16205 (WP_317376931.1, 314 aa), RVY76_RS16490 (WP_317377403.1, 308 aa)
  a pyrimidine ribonucleoside + H2O = a pyrimidine nucleobase + D-ribose
Not found in this genome: PyrR (COG2065), Udk (COG0572), Tdk (COG1435), Udp (COG2820)
